3,4-dihydroxybenzoate biosynthesis in Devosia insulae DS-56

Class: Aromatic compound metabolism. Proteins placed by automatic annotation (unreviewed entries).

Sub-pathway: 3,4-dihydroxybenzoate from 3-dehydroquinate
Step 2 of 2: 3-dehydroshikimate dehydratase (EC 4.2.1.118). Genes: VW23_023035 (A0A1E5XNA7)
  3-dehydroshikimate = 3,4-dihydroxybenzoate + H2O [RHEA:24848]
